Organism: Wujia chipingensis NSJ-4, genome GCF_014337155.1 (Clostridia); 8 of 12 orthologous groups of one pathway present.

- AtpA, FoF1-type ATP synthase, alpha subunit (COG0056; EC 7.1.2.2): H9Q76_RS09640 (WP_021986282.1, 682 aa), H9Q76_RS13170 (WP_021984543.1, 500 aa)
  ATP + H2O + 4 H(+)(in) = ADP + phosphate + 5 H(+)(out)
- AtpD, FoF1-type ATP synthase, beta subunit (COG0055; EC 7.1.2.2): H9Q76_RS09630 (WP_021986280.1, 463 aa), H9Q76_RS13160 (WP_021984545.1, 464 aa)
  ATP + H2O + 4 H(+)(in) = ADP + phosphate + 5 H(+)(out)
- AtpG, FoF1-type ATP synthase, gamma subunit (COG0224; EC 7.1.2.2): H9Q76_RS09635 (WP_021986281.1, 316 aa), H9Q76_RS13165 (WP_021984544.1, 287 aa)
  ATP + H2O + 4 H(+)(in) = ADP + phosphate + 5 H(+)(out)
- AtpH, FoF1-type ATP synthase, delta subunit (COG0712; EC 7.1.2.2): H9Q76_RS09640 (WP_021986282.1, 682 aa), H9Q76_RS13175 (WP_021984542.1, 179 aa)
  ATP + H2O + 4 H(+)(in) = ADP + phosphate + 5 H(+)(out)
- AtpC, FoF1-type ATP synthase, epsilon subunit (COG0355; EC 7.1.2.2): H9Q76_RS09625 (WP_021986279.1, 137 aa), H9Q76_RS13155 (WP_021984546.1, 133 aa)
  ATP + H2O + 4 H(+)(in) = ADP + phosphate + 5 H(+)(out)
- AtpB, FoF1-type ATP synthase, membrane subunit a (COG0356; EC 7.1.2.2): H9Q76_RS09655 (WP_021986285.1, 229 aa), H9Q76_RS13190 (WP_021984539.1, 247 aa)
  ATP + H2O + 4 H(+)(in) = ADP + phosphate + 5 H(+)(out)
- AtpF, FoF1-type ATP synthase, membrane subunit b or b' (COG0711; EC 7.1.2.2): H9Q76_RS09645 (WP_117781361.1, 161 aa), H9Q76_RS13180 (WP_021984541.1, 185 aa)
  ATP + H2O + 4 H(+)(in) = ADP + phosphate + 5 H(+)(out)
- AtpE, FoF1-type ATP synthase, membrane subunit c/Archaeal/vacuolar-type H+-ATPase, subunit K (COG0636; EC 7.1.2.2): H9Q76_RS09650 (WP_021986284.1, 74 aa), H9Q76_RS13185 (WP_021984540.1, 85 aa)
  ATP + H2O + 4 H(+)(in) = ADP + phosphate + 5 H(+)(out)
Not found in this genome: AtpI (COG3312), AtpZ (COG5336), Atp1 (COG5756), AtpR (COG5757)

Pathway or system: FoF1-type ATP synthase.
